cokagem C.okamuranus carotenoid curated: L-lysine biosynthesis II
Organism: Cladosiphon okamuranus
6 reactions and 13 genes.

1. aspartate semialdehyde dehydrogenase (ASPARTATE-SEMIALDEHYDE-DEHYDROGENASE-RXN)
   NADP+ + phosphate + L-aspartate-semialdehyde <=> NADPH + H+ + L-aspartyl-4-phosphate  (cytosol)
   Genes: g12408.t1

2. aspartate kinase (ASPARTATEKIN-RXN)
   ATP + L-aspartate <=> L-aspartyl-4-phosphate + ADP  (cytosol)
   Genes: (g10735.t1) or (g13394.t1) or (g6621.t1) or (g13191.t1)

3. diaminopimelate epimerase (DIAMINOPIMEPIM-RXN)
   L,L-diaminopimelate <=> meso-diaminopimelate  (cytosol)
   Genes: g3623.t1

4. diaminopimelate decarboxylase (DIAMINOPIMDECARB-RXN)
   meso-diaminopimelate + H+ => L-lysine + CO2  (cytosol)
   Genes: (g7098.t1) or (g4347.t1)

5. 4-hydroxy-tetrahydrodipicolinate synthase (DIHYDRODIPICSYN-RXN)
   L-aspartate-semialdehyde + pyruvate => (2S,4S)-4-hydroxy-2,3,4,5-tetrahydrodipicolinate + H2O + H+  (cytosol)
   Genes: (g7766.t1) or (g7766.t2) or (g9686.t1)

6. 4-hydroxy-tetrahydrodipicolinate reductase (RXN-14014)
   (2S,4S)-4-hydroxy-2,3,4,5-tetrahydrodipicolinate + NAD(P)H + H+ => (S)-2,3,4,5-tetrahydrodipicolinate + H2O + NAD(P)+  (cytosol)
   Genes: (g8063.t1) or (g8063.t2)

Genes: g12408.t1, g10735.t1, g13394.t1, g6621.t1, g13191.t1, g7098.t1, g4347.t1, g3623.t1, g7766.t1, g7766.t2, g9686.t1, g8063.t1, g8063.t2